XMP biosynthesis via de novo pathway in Streptomyces capillispiralis

Class: Purine metabolism. Proteins placed by automatic annotation (unreviewed entries).

Sub-pathway: XMP from IMP
Step 1 of 1: IMP dehydrogenase (EC 1.1.1.205). Genes: guaB (FHX78_112682, A0A561TF29)
  IMP + NAD(+) + H2O = XMP + NADH + H(+) [RHEA:11708]
